Transport, Outer Membrane Porin in Sulfurospirillum multivorans DSM 12446
Subsystem of EMBL GEMs Sulfurospirillum multivorans DSM 12446, a genome-scale metabolic model of Sulfurospirillum multivorans DSM 12446. It holds 70 reactions and 5 genes.
The model file names no subsystems; reactions are grouped by the subsystem or pathway that their identifiers have in BiGG, VMH, KEGG or MetaCyc, so a group may be only a fragment of its pathway.

1. LalaDgluMdap (tripeptide) transport via diffusion (extracellular to periplasm) (3PEPTtex)
   L-alanine-D-glutamate-meso-2,6-diaminoheptanedioate [extracellular space] ⇌ L-alanine-D-glutamate-meso-2,6-diaminoheptanedioate [periplasm]

2. Acetate transport via diffusion (extracellular to periplasm) (ACtex)
   Acetate [extracellular space] ⇌ Acetate [periplasm]
   Genes: WP_025344494.1

3. Adenine transport via diffusion (extracellular to periplasm) (ADEtex)
   Adenine [extracellular space] ⇌ Adenine [periplasm]

4. Agmatine transport via diffusion (extracellular to periplasm) (AGMtex)
   Agmatine [extracellular space] ⇌ Agmatine [periplasm]

5. D-alanyl-D-alanine (DalaDala) transport via diffusion (extracellular to periplasm) (ALAALAtex)
   D-Alanyl-D-alanine [extracellular space] ⇌ D-Alanyl-D-alanine [periplasm]

6. GlcNAc-anhMurNAc transport via diffusion (extracellular to periplasm) (ANHGMtex)
   N-Acetyl-D-glucosamine(anhydrous)N-Acetylmuramic acid [extracellular space] ⇌ N-Acetyl-D-glucosamine(anhydrous)N-Acetylmuramic acid [periplasm]

7. L-arginine transport via diffusion (extracellular to periplasm) (ARGtex)
   L-Arginine [extracellular space] ⇌ L-Arginine [periplasm]
   Genes: WP_025345445.1

8. L-asparagine transport via diffusion (extracellular to periplasm) (ASNtex)
   L-Asparagine [extracellular space] ⇌ L-Asparagine [periplasm]

9. Arsenite transport via diffusion (extracellular to periplasm) (ASO3tex)
   Arsenite [extracellular space] ⇌ Arsenite [periplasm]

10. L-aspartate transport via diffusion (extracellular to periplasm) (ASPtex)
   L-Aspartate [extracellular space] ⇌ L-Aspartate [periplasm]

11. Butyrate transport via diffusion (extracellular to periplasm) (BUTtex)
   Butyrate (n-C4:0) [extracellular space] ⇌ Butyrate (n-C4:0) [periplasm]
   Genes: WP_025344494.1

12. Calcium (Ca+2) transport via diffusion (extracellular to periplasm) (CA2tex), EC 3.6.3.8
   Calcium [extracellular space] ⇌ Calcium [periplasm]
   Genes: WP_025344494.1

13. Cadmium (Cd+2) transport via diffusion (extracellular to periplasm) (CD2tex)
   Cadmium [extracellular space] ⇌ Cadmium [periplasm]
   Genes: WP_025344494.1

14. Citrate transport via diffusion (extracellular to periplasm) (CITtex)
   Citrate [extracellular space] ⇌ Citrate [periplasm]

15. Chloride (Cl-1) transport via diffusion (extracellular to periplasm) (CLtex)
   Chloride [extracellular space] ⇌ Chloride [periplasm]
   Genes: WP_025344494.1

16. CO2 transport via diffusion (extracellular to periplasm) (CO2tex)
   CO2 [extracellular space] ⇌ CO2 [periplasm]
   Genes: WP_025344494.1

17. Cobalt (Co+2) transport via diffusion (extracellular to periplasm) (COBALT2tex)
   Co2+ [extracellular space] ⇌ Co2+ [periplasm]
   Genes: WP_025344494.1

18. Copper (Cu+2) transport via diffusion (extracellular to periplasm) (CU2tex)
   Cu2+ [extracellular space] ⇌ Cu2+ [periplasm]
   Genes: WP_025344494.1

19. Decanoate transport via diffusion (extracellular to periplasm) (DCAtex)
   Decanoate (n-C10:0) [extracellular space] ⇌ Decanoate (n-C10:0) [periplasm]

20. D-lactate transport via diffusion (extracellular to periplasm) (D_LACtex)
   D-Lactate [extracellular space] ⇌ D-Lactate [periplasm]

21. Ethanol transport via diffusion (extracellular to periplasm) (ETOHtex)
   Ethanol [extracellular space] ⇌ Ethanol [periplasm]
   Genes: WP_025344494.1

22. Iron (II) transport via diffusion (extracellular to periplasm) (FE2tex)
   Fe2+ [extracellular space] ⇌ Fe2+ [periplasm]
   Genes: WP_025344494.1

23. Iron (III) transport via diffusion (extracellular to periplasm) (FE3tex)
   Fe3+ [extracellular space] ⇌ Fe3+ [periplasm]
   Genes: WP_025344494.1

24. Formate transport via diffusion (extracellular to periplasm) (FORtex)
   Formate [extracellular space] ⇌ Formate [periplasm]
   Genes: WP_025344494.1

25. Glycero-3-phosphoethanolamine transport via diffusion (extracellular to periplasm) (G3PEtex)
   Sn-Glycero-3-phosphoethanolamine [extracellular space] ⇌ Sn-Glycero-3-phosphoethanolamine [periplasm]

26. D-gluconate transport via diffusion (extracellular to periplasm) (GLCNtex)
   D-Gluconate [extracellular space] ⇌ D-Gluconate [periplasm]

27. D-glucuronat transport via diffusion (extracellular to periplasm) (GLCURtex)
   D-Glucuronate [extracellular space] ⇌ D-Glucuronate [periplasm]
   Genes: WP_025344494.1

28. L-glutamine transport via diffusion (extracellular to periplasm) (GLNtex)
   L-Glutamine [extracellular space] ⇌ L-Glutamine [periplasm]

29. L-glutamate transport via diffusion (extracellular to periplasm) (GLUtex)
   L-Glutamate [extracellular space] ⇌ L-Glutamate [periplasm]
   Genes: WP_025345445.1

30. Glycerol-3-phosphate transport via diffusion (extracellular to periplasm) (GLYC3Ptex)
   Glycerol 3-phosphate [extracellular space] ⇌ Glycerol 3-phosphate [periplasm]

31. Glycerol transport via diffusion (extracellular to periplasm) (GLYCtex)
   Glycerol [extracellular space] ⇌ Glycerol [periplasm]
   Genes: WP_025344494.1

32. Glycine transport via diffusion (extracellular to periplasm) (GLYtex)
   Glycine [extracellular space] ⇌ Glycine [periplasm]
   Genes: WP_025345445.1

33. H2O transport via diffusion (extracellular to periplasm) (H2Otex)
   H2O [extracellular space] ⇌ H2O [periplasm]
   Genes: WP_025343870.1 or WP_025344494.1 or WP_025345716.1 (can also be spontaneous)

34. Hydrogen transport via diffusion (extracellular to periplasm) (H2tex)
   H2 [extracellular space] ⇌ H2 [periplasm]
   Genes: WP_025344494.1

35. Mercury (Hg+2) transport via diffusion (extracellular to periplasm) (HG2tex)
   Hg2+ [extracellular space] ⇌ Hg2+ [periplasm]

36. L-histidine transport via diffusion (extracellular to periplasm) (HIStex)
   L-Histidine [extracellular space] ⇌ L-Histidine [periplasm]
   Genes: WP_025345445.1

37. Proton transport via diffusion (extracellular to periplasm) (Htex)
   H+ [extracellular space] ⇌ H+ [periplasm]
   Genes: WP_025344494.1

38. Hexanoate transport via diffusion (extracellular to periplasm) (HXAtex)
   Hexanoate (n-C6:0) [extracellular space] ⇌ Hexanoate (n-C6:0) [periplasm]

39. Hypoxanthine transport via diffusion (extracellular to periplasm) (HYXNtex)
   Hypoxanthine [extracellular space] ⇌ Hypoxanthine [periplasm]
   Genes: WP_025344494.1

40. L-isoleucine transport via diffusion (extracellular to periplasm) (ILEtex)
   L-Isoleucine [extracellular space] ⇌ L-Isoleucine [periplasm]
   Genes: WP_025344494.1

41. Potassium transport via diffusion (extracellular to periplasm) (Ktex)
   Potassium [extracellular space] ⇌ Potassium [periplasm]
   Genes: WP_025344494.1

42. L-leucine transport via diffusion (extracellular to periplasm) (LEUtex)
   L-Leucine [extracellular space] ⇌ L-Leucine [periplasm]
   Genes: WP_025344494.1

43. L-lactate transport via diffusion (extracellular to periplasm) (L_LACtex)
   L-Lactate [extracellular space] ⇌ L-Lactate [periplasm]

44. L-lysine transport via diffusion (extracellular to periplasm) (LYStex)
   L-Lysine [extracellular space] ⇌ L-Lysine [periplasm]
   Genes: WP_025344494.1 or WP_025345445.1

45. Methanol transport via diffusion (extracellular to periplasm) (MEOHtex)
   Methanol [extracellular space] ⇌ Methanol [periplasm]
   Genes: WP_025344494.1

46. L-methionine transport via diffusion (extracellular to periplasm) (METtex)
   L-Methionine [extracellular space] ⇌ L-Methionine [periplasm]

47. Magnesium (Mg+2) transport via diffusion (extracellular to periplasm) (MG2tex)
   Magnesium [extracellular space] ⇌ Magnesium [periplasm]
   Genes: WP_025344494.1

48. Manganese (Mn+2) transport via diffusion (extracellular to periplasm) (MNtex)
   Mn2+ [extracellular space] ⇌ Mn2+ [periplasm]
   Genes: WP_025344494.1

49. Molybdate transport via diffusion (extracellular to periplasm) (MOBDtex)
   Molybdate [extracellular space] ⇌ Molybdate [periplasm]
   Genes: WP_025344494.1

50. Nitrious oxide transport via diffusion (extracellular to periplasm) (N2Otex)
   Nitrous oxide [extracellular space] ⇌ Nitrous oxide [periplasm]

51. Sodium transport via diffusion (extracellular to periplasm) (NAtex)
   Sodium [extracellular space] ⇌ Sodium [periplasm]
   Genes: WP_025344494.1

52. Ammonia transport via diffusion (extracellular to periplasm) (NH4tex)
   Ammonium [extracellular space] ⇌ Ammonium [periplasm]
   Genes: WP_025344494.1 (can also be spontaneous)

53. Nickel transport via diffusion (extracellular to periplasm) (NI2tex)
   Nickel [extracellular space] ⇌ Nickel [periplasm]
   Genes: WP_025344494.1

54. Nitrite transport via diffusion (extracellular to periplasm) (NO2tex)
   Nitrite [extracellular space] ⇌ Nitrite [periplasm]
   Genes: WP_025344494.1

55. Nitrate transport via diffusion (extracellular to periplasm) (NO3tex)
   Nitrate [extracellular space] ⇌ Nitrate [periplasm]
   Genes: WP_025344494.1

56. Oxaloacetate transport via diffusion extracellular to periplasm (OAAtex), EC 5.3.2.2
   Oxaloacetate [extracellular space] ⇌ Oxaloacetate [periplasm]

57. Octanoate transport via diffusion (extracellular to periplasm) (OCTAtex)
   Octanoate (n-C8:0) [extracellular space] ⇌ Octanoate (n-C8:0) [periplasm]

58. Orotate transport via diffusion (extracellular to periplasm) (OROTtex)
   Orotate [extracellular space] ⇌ Orotate [periplasm]

59. L-phenylalanine transport via diffusion (extracellular to periplasm) (PHEtex)
   L-Phenylalanine [extracellular space] ⇌ L-Phenylalanine [periplasm]

60. Phosphate transport via diffusion (extracellular to periplasm) (PItex)
   Phosphate [extracellular space] ⇌ Phosphate [periplasm]
   Genes: WP_025344494.1

61. Propionate transport via diffusion (PPAtex)
   Propionate (n-C3:0) [extracellular space] ⇌ Propionate (n-C3:0) [periplasm]
   Genes: WP_025344494.1

62. Pyruvate transport via diffusion (extracellular to periplasm) (PYRtex)
   Pyruvate [extracellular space] ⇌ Pyruvate [periplasm]
   Genes: WP_025344494.1

63. L-serine transport via diffusion (extracellular to periplasm) (SERtex)
   L-Serine [extracellular space] ⇌ L-Serine [periplasm]

64. Sulfate transport via diffusion (extracellular to periplasm) (SO4tex)
   Sulfate [extracellular space] ⇌ Sulfate [periplasm]
   Genes: WP_025344494.1

65. Tartrate transport via diffusion (extracellular to periplasm) (TARTRtex)
   L-tartrate [extracellular space] ⇌ L-tartrate [periplasm]

66. Taurine transport via diffusion (extracellular to periplasm) (TAURtex)
   Taurine [extracellular space] ⇌ Taurine [periplasm]
   Genes: WP_025344494.1

67. L-tryptophan transport via diffusion (extracellular to periplasm) (TRPtex)
   L-Tryptophan [extracellular space] ⇌ L-Tryptophan [periplasm]

68. L-tyrosine transport via diffusion (extracellular to periplasm) (TYRtex)
   L-Tyrosine [extracellular space] ⇌ L-Tyrosine [periplasm]
   Genes: WP_025343679.1

69. L-valine transport via diffusion (extracellular to periplasm) (VALtex)
   L-Valine [extracellular space] ⇌ L-Valine [periplasm]
   Genes: WP_025344494.1

70. Zinc (Zn+2) transport via diffusion (extracellular to periplasm) (Zn2tex)
   Zinc [extracellular space] ⇌ Zinc [periplasm]
   Genes: WP_025344494.1